DTTP biosynthesis in Micromonospora endophytica

Class: Pyrimidine metabolism. Proteins placed by automatic annotation (unreviewed entries).

Member: thymidylate synthase (FAD) (EC 2.1.1.148). Genes: thyX (C1I93_18620, A0A2W2CJ53)
  dUMP + (6R)-5,10-methylene-5,6,7,8-tetrahydrofolate + NADPH + H(+) = dTMP + (6S)-5,6,7,8-tetrahydrofolate + NADP(+) [RHEA:29043]
